L-fucose degradation in Neorhodopirellula pilleata

Class: Carbohydrate degradation. Proteins placed by automatic annotation (unreviewed entries).

Sub-pathway: L-lactaldehyde and glycerone phosphate from L-fucose
Step 1 of 3: L-fucose isomerase (EC 5.3.1.25). Genes: fucI_3 (Pla100_60730, A0A5C5ZGE3), fucI_2 (Pla100_59520, A0A5C5ZI58)
  L-fucose = L-fuculose [RHEA:17233]
